L-phenylalanine degradation in Thiomonas delicata

Class: Amino-acid degradation. Proteins placed by automatic annotation (unreviewed entries).

Sub-pathway: acetoacetate and fumarate from L-phenylalanine
Step 1 of 6: phenylalanine 4-monooxygenase (EC 1.14.16.1). Genes: phhA (THIARS_60132, A0A238D2F6)
  (6R)-L-erythro-5,6,7,8-tetrahydrobiopterin + L-phenylalanine + O2 = (4aS,6R)-4a-hydroxy-L-erythro-5,6,7,8-tetrahydrobiopterin + L-tyrosine [RHEA:20273]
